PRC2 methylates histones and DNA

Organism: Sus scrofa
Source: Reactome R-SSC-212300; GO: negative regulation of gene expression, epigenetic (GO:0045814)

Inferred computationally, by protein orthology, from the curated human pathway; names of forms and residue numbers follow that pathway's proteins.

Part of: Epigenetic regulation of gene expression

References, PMID: 18974828, 21248841, 24096405, 21941108, 23473600, 19738629

Steps in order:

Step 1: Polycomb Repressive Complex 2 (PRC2) Is recruited to chromatin
Equation: Chromatin + PRC2 → PRC2:Chromatin
Compartment: nucleoplasm
Inhibitors (-): EPOP:PRC2
Where:
  Chromatin = complex of DNA, Nucleosome
  Nucleosome = complex of 2 HIST1H4 (H4C11), 2 Histone H3, 2 Histone H2A, 2 Histone H2B
  Histone H3 = any of HIST1H3E (H3C4), H3C15 (H3C14)(1-136), H3-3A
  Histone H2A = any of H2AB3 (H2AB2), H2AC4 (H2AC8), HIST1H2AJ homologue H2AC14, H2AC6, HIST2H2AA3 homologue H2AC18, HIST2H2AC homologue H2AC20, H2AJ, H2AZ2, H2AX
  Histone H2B = any of Homologues of HIST3H2BB, A0A8W4FCQ5, H2BC5, H2BC9 (H2BC8), LOC100155267, HIST1H2BH homologue H2BC12, HIST1H2BJ homologue H2BC21
  Homologues of HIST3H2BB = any of HIST3H2BB homologue H2BC26, HIST3H2BB homologue H2BC11
  PRC2 = any of PRC2 (EZH2) Core, PRC2 (EZH2) Core:AEBP2, PRC2:JARID2:MTF2, PRC2:PHF1, PRC2:PHF19, PRC2 (EZH1) core:AEBP2, PRC2 (EZH1) core
  PRC2 (EZH2) Core = complex of EZH2, RBBP7, EED, SUZ12
  PRC2 (EZH2) Core:AEBP2 = complex of AEBP2, PRC2 (EZH2) Core
  PRC2:JARID2:MTF2 = complex of JARID2, MTF2, PRC2 (EZH2) Core
  PRC2:PHF1 = complex of PHF1, PRC2 (EZH2) Core
  PRC2:PHF19 = complex of PHF19, PRC2 (EZH2) Core
  PRC2 (EZH1) core:AEBP2 = complex of PRC2 (EZH1) core, AEBP2
  PRC2 (EZH1) core = complex of Ghost homologue of RBBP4, EED, EZH1, SUZ12
  PRC2:Chromatin = complex of Chromatin, PRC2
  EPOP:PRC2 = complex of EPOP, PRC2 (EZH1,EZH2) core
  PRC2 (EZH1,EZH2) core = any of PRC2 (EZH1) core, PRC2 (EZH2) Core
References, PMID: 21170310, 20974918, 20075857, 23431328, 20123894, 12435631, 27863225, 20937877, 27462409, 18974356, 19571010
Followed by: step 2, step 4

Step 2: PRC2 recruits DNA methyltransferases
Equation: DNMT1,3A,3B + PRC2 Core:Chromatin → DNMT1,3A,3B:PRC2:Chromatin
Compartment: nucleoplasm
Where:
  DNMT1,3A,3B = any of DNMT3A, DNMT3B, DNMT1
  PRC2 Core:Chromatin = complex of Chromatin, PRC2 (EZH2) Core
  DNMT1,3A,3B:PRC2:Chromatin = complex of DNMT1,3A,3B, PRC2 Core:Chromatin
References, PMID: 16357870
Followed by: step 3

Step 3: DNMT1,3A,3B:PRC2 methylates cytosine and histone H3
Equation: DNMT1,3A,3B:PRC2:Chromatin + 4 SAM → DNMT1,3A,3B:PRC2:Chromatin (5-mC, H3K27me3) + 4 SAH
Compartment: nucleoplasm
Enzyme or catalyst: DNMT1,3A,3B:PRC2:Chromatin, methyltransferase activity (EC 2.1.1)
Where:
  SAM = S-adenosyl-L-methionine zwitterion
  DNMT1,3A,3B:PRC2:Chromatin (5-mC, H3K27me3) = complex of PRC2:Chromatin (5-methylcytosine, H3K27me3), DNMT1,3A,3B
  PRC2:Chromatin (5-methylcytosine, H3K27me3) = complex of Chromatin with hemimethylC, H3K27me3, PRC2 (EZH2) Core
  Chromatin with hemimethylC, H3K27me3 = complex of hemimethylated DNA, Nucleosome with H3K27me3
  Nucleosome with H3K27me3 = complex of 2 HIST1H4 (H4C11), 2 Histone H2A, 2 Histone H2B, 2 Histone H3 (H3K27me3)
  Histone H3 (H3K27me3) = any of H3C15 (H3C14)(2-136) {N6,N6,N6-trimethyl-L-lysine at 28}, Me3K-28-H3F3A (H3-3A), HIST1H3E (H3C4) {N6,N6,N6-trimethyl-L-lysine at 28}
  Me3K-28-H3F3A (H3-3A): with N6,N6,N6-trimethyl-L-lysine at 28
  SAH = S-adenosyl-L-homocysteine zwitterion
References, PMID: 16357870, 12435631, 8293469, 22466170, 24074865, 11005794, 23326524

Step 4: PRC2 trimethylates histone H3 at lysine-27
Equation: PRC2:Chromatin + 3 SAM → PRC2:Chromatin (H3K27me3) + 3 SAH
Compartment: nucleoplasm
Enzyme or catalyst: PRC2:Chromatin, protein-lysine N-methyltransferase activity (active unit: EZH2) (EC 2.1.1)
Inhibitors (-): EZHIP:PRC2:Chromatin
Where:
  PRC2:Chromatin (H3K27me3) = complex of PRC2, Chromatin with trimethylated H3K27
  Chromatin with trimethylated H3K27 = complex of DNA, Nucleosome with H3K27me3
  EZHIP:PRC2:Chromatin = complex of PRC2:Chromatin, Homologues of EZHIP
  Homologues of EZHIP = any of EZHIP, LOC106506965
References, PMID: 16267050, 16431907, 30923826, 12351676, 15099518, 12435631, 23679895, 19026781, 31086175, 22323599

Participating genes (37): A0A8W4FCQ5, AEBP2, DNMT1, DNMT3A, DNMT3B, EED, EPOP, EZH1, EZH2, EZHIP, H2AB2, H2AC14, H2AC18, H2AC20, H2AC6, H2AC8, H2AJ, H2AX, H2AZ2, H2BC11, H2BC12, H2BC21, H2BC26, H2BC5, H2BC8, H3-3A, H3C14, H3C4, H4C11, JARID2, LOC100155267, LOC106506965, MTF2, PHF1, PHF19, RBBP7, SUZ12